Organism: Paralysiella testudinis 26B, genome GCF_016894345.1 (Betaproteobacteria); 5 of 13 orthologous groups of one pathway present.

- PanB, Ketopantoate hydroxymethyltransferase (COG0413; EC 2.1.2.11): JQU52_RS12945 (WP_230338881.1, 264 aa)
- PanC, Pantothenate synthetase (pantoate--beta-alanine ligase, AMP-forming) (COG0414; EC 6.3.2.1): JQU52_RS09395 (WP_230338242.1, 278 aa)
- CoaBC, Phosphopantothenoylcysteine synthetase (COG0452; EC 4.1.1.36;EC 6.3.2.5): JQU52_RS11005 (WP_230338531.1, 393 aa)
- CoaD, Phosphopantetheine adenylyltransferase (COG0669; EC 2.7.7.3): JQU52_RS13425 (WP_230338967.1, 172 aa)
- CoaE, Dephospho-CoA kinase (COG0237; EC 2.7.1.24): JQU52_RS00370 (WP_230340615.1, 202 aa)
Not found in this genome: PanE (COG1893), PanD (COG0853), GadA (COG0076), aPPS (COG1701), CoaA (COG1072), PanK (COG5146), PoK (COG1829), CAB4 (COG1019)

Pathway or system: Pantothenate/CoA biosynthesis.
